Hydrogen sulfide biosynthesis in Glaciecola punicea ACAM 611

Class: Sulfur metabolism. Proteins placed by automatic annotation (unreviewed entries).

Sub-pathway: sulfite from sulfate
Step 1 of 3: sulfate adenylyltransferase (EC 2.7.7.4). Genes: cysN (GPUN_1523, H5TBG6), cysD2 (GPUN_1526, H5TBG9)
  sulfate + ATP + H(+) = adenosine 5'-phosphosulfate + diphosphate [RHEA:18133]
Step 2 of 3: adenylyl-sulfate kinase (EC 2.7.1.25). Genes: cysC (GPUN_1525, H5TBG8)
  adenosine 5'-phosphosulfate + ATP = 3'-phosphoadenylyl sulfate + ADP + H(+) [RHEA:24152]
Step 3 of 3: phosphoadenylyl-sulfate reductase (thioredoxin) (EC 1.8.4.8). Genes: cysH (GPUN_2136, H5TD74)
  [thioredoxin]-disulfide + sulfite + adenosine 3',5'-bisphosphate + 2 H(+) = [thioredoxin]-dithiol + 3'-phosphoadenylyl sulfate [RHEA:11724]

Sub-pathway: hydrogen sulfide from sulfite (NADPH route)
Step 1 of 1: assimilatory sulfite reductase (NADPH) (EC 1.8.1.2). Genes: cysI (GPUN_2137, H5TD75), cysJ (GPUN_2138, H5TD76)
  hydrogen sulfide + 3 NADP(+) + 3 H2O = sulfite + 3 NADPH + 4 H(+) [RHEA:13801]
